L-phenylalanine degradation in Diplodia corticola

Class: Amino-acid degradation. Proteins placed by automatic annotation (unreviewed entries).

Sub-pathway: acetoacetate and fumarate from L-phenylalanine
Step 6 of 6: fumarylacetoacetase (EC 3.7.1.2). Genes: BKCO1_7000052 (A0A1J9QLY5), BKCO1_400034 (A0A1J9SGK1)
  4-fumarylacetoacetate + H2O = acetoacetate + fumarate + H(+) [RHEA:10244]

Not placed at a step:
Other members. Genes: BKCO1_5000150 (A0A1J9R996), BKCO1_400033 (A0A1J9RAS2), BKCO1_4700074 (A0A1J9RG87)
